MapMan bin: stress > biotic > PR-proteins
Species: Eucalyptus grandis
Database: MapMan bin assignment (MapMan 3, Phytozome 201)
Identifier: 20.1.7
Parent bin: stress > biotic
Child terms with annotated genes: stress > biotic > PR-proteins > proteinase inhibitors (7)

Genes assigned to this bin (801):
EUGRSUZ_H01841, EUGRSUZ_L02779, LOC104429147, LOC104416539, EUGRSUZ_G02765, EUGRSUZ_C04272, EUGRSUZ_C02074, LOC104445165, LOC104432305, EUGRSUZ_G00517, LOC104452786, EUGRSUZ_E03092, LOC104439496, EUGRSUZ_G00362, LOC104441091, LOC104445274, EUGRSUZ_E02587, LOC108960780, EUGRSUZ_F04310, EUGRSUZ_E03069, EUGRSUZ_E02571, EUGRSUZ_C02697, EUGRSUZ_C00855, EUGRSUZ_F00916, EUGRSUZ_L01792,
EUGRSUZ_H01710, EUGRSUZ_C01915, EUGRSUZ_E01981, EUGRSUZ_C02111, EUGRSUZ_E03292, LOC104432613, LOC104419821, EUGRSUZ_J02658, EUGRSUZ_K03418, EUGRSUZ_E02576, LOC104414074, LOC104439844, EUGRSUZ_E02604, LOC104442693, EUGRSUZ_L00719, EUGRSUZ_B02964, LOC104445161, EUGRSUZ_C00572, EUGRSUZ_H01800, EUGRSUZ_H01736, LOC104437204, EUGRSUZ_G00863, LOC104438580, EUGRSUZ_H02169, EUGRSUZ_J01316,
EUGRSUZ_H01770, EUGRSUZ_L02111, EUGRSUZ_L02313, LOC108956725, LOC104424800, LOC104430172, EUGRSUZ_L03395, EUGRSUZ_L03044, EUGRSUZ_E01979, EUGRSUZ_F01053, LOC104439829, LOC104414962, EUGRSUZ_C02994, LOC104416858, LOC104452531, LOC104455513, EUGRSUZ_H01705, LOC104443948, EUGRSUZ_L03036, LOC104439807, LOC104414068, EUGRSUZ_F00616, EUGRSUZ_L01871, LOC104433116, LOC104448259,
EUGRSUZ_F00918, EUGRSUZ_E02293, EUGRSUZ_H00360, EUGRSUZ_F01009, EUGRSUZ_E02612, LOC104446169, LOC104451479, LOC104429536, EUGRSUZ_D02660, EUGRSUZ_H02187, EUGRSUZ_H01789, EUGRSUZ_C03957, LOC108959351, LOC104457347, EUGRSUZ_E02543, EUGRSUZ_L03184, LOC104438104, LOC104436860, LOC104437001, LOC104430420, EUGRSUZ_H00839, EUGRSUZ_H01779, LOC104451546, LOC104416084, LOC120295304,
EUGRSUZ_E02141, LOC104428750, LOC104452624, EUGRSUZ_L00367, EUGRSUZ_C02655, EUGRSUZ_B01645, EUGRSUZ_G00425, EUGRSUZ_L02708, EUGRSUZ_C02062, LOC104421853, LOC104452216, EUGRSUZ_C01920, EUGRSUZ_J01301, EUGRSUZ_F00914, EUGRSUZ_H02155, EUGRSUZ_H02180, LOC104457208, LOC104414779, EUGRSUZ_H02178, LOC104438578, EUGRSUZ_C02627, LOC104445212, LOC104443247, EUGRSUZ_C03439, EUGRSUZ_F00566,
EUGRSUZ_H01444, LOC104439837, XM_030626525.1, LOC104424471, LOC104452076, EUGRSUZ_H03707, LOC104414062, EUGRSUZ_F00282, LOC104438100, EUGRSUZ_E02176, EUGRSUZ_C01365, EUGRSUZ_H01807, LOC104436896, LOC104445104, EUGRSUZ_F01254, LOC104415233, EUGRSUZ_C00297, LOC104416853, LOC104457283, LOC104444948, LOC104448458, LOC104416700, LOC104446632, LOC104452832, LOC104434105,
LOC104441110, EUGRSUZ_C01469, EUGRSUZ_G00513, LOC104423624, EUGRSUZ_H01903, LOC104416822, LOC104429189, LOC104416832, LOC104438356, EUGRSUZ_J01295, EUGRSUZ_F04311, LOC104452538, EUGRSUZ_I00981, EUGRSUZ_C00330, EUGRSUZ_L03230, EUGRSUZ_F00954, LOC104437580, LOC104420087, EUGRSUZ_E02174, LOC104428536, EUGRSUZ_C01486, EUGRSUZ_E03085, EUGRSUZ_K01874, EUGRSUZ_F00899, LOC104420812,
LOC104446860, LOC104446464, LOC104430059, EUGRSUZ_E02196, LOC104414200, EUGRSUZ_C03970, LOC104428881, EUGRSUZ_H01698, LOC104430171, EUGRSUZ_E02564, LOC104446559, EUGRSUZ_E03335, EUGRSUZ_L00073, EUGRSUZ_H01757, EUGRSUZ_L01911, LOC104430536, EUGRSUZ_J00117, EUGRSUZ_E02203, LOC104451568, EUGRSUZ_C01629, LOC104456963, EUGRSUZ_E02228, LOC104451482, EUGRSUZ_F00938, EUGRSUZ_L03438,
EUGRSUZ_D01599, LOC104455253, EUGRSUZ_H03745, LOC104429827, LOC104452777, EUGRSUZ_L00694, LOC104447297, LOC104446639, LOC104417461, LOC104454889, EUGRSUZ_E02219, LOC104441092, LOC108959523, LOC108958634, EUGRSUZ_E02004, LOC104439696, EUGRSUZ_C00311, EUGRSUZ_C00289, LOC104429442, LOC104421967, EUGRSUZ_F04314, LOC104444961, LOC104416797, LOC104442646, EUGRSUZ_C01339,
EUGRSUZ_H01896, EUGRSUZ_F04313, EUGRSUZ_L00391, EUGRSUZ_H01817, LOC108959220, EUGRSUZ_E01797, LOC108956932, EUGRSUZ_L03006, LOC104457332, EUGRSUZ_J01320, EUGRSUZ_E01807, EUGRSUZ_H01741, EUGRSUZ_G00806, LOC104444585, LOC104439210, LOC104453272, EUGRSUZ_H01728, LOC104446442, EUGRSUZ_L01349, EUGRSUZ_C01433, EUGRSUZ_K01937, EUGRSUZ_E03278, LOC104414969, LOC104443313, LOC104435293,
EUGRSUZ_H01829, LOC104428757, EUGRSUZ_E01683, EUGRSUZ_C02570, EUGRSUZ_G00883, LOC104430324, EUGRSUZ_C03964, LOC104451927, LOC104451382, LOC104416807, EUGRSUZ_G00787, EUGRSUZ_G01286, LOC104442645, LOC104435267, EUGRSUZ_L03709, LOC104447171, LOC104429436, LOC104443946, EUGRSUZ_E03289, EUGRSUZ_L01050, LOC104436857, EUGRSUZ_B01887, EUGRSUZ_H03746, EUGRSUZ_L02206, EUGRSUZ_H01726,
EUGRSUZ_H03750, LOC104421970, LOC104416670, LOC104434181, EUGRSUZ_L00471, EUGRSUZ_C02641, EUGRSUZ_G01258, LOC104446652, LOC104437225, EUGRSUZ_H01776, EUGRSUZ_A01114, LOC104419820, LOC120293738, LOC104452594, LOC104447260, LOC104451567, LOC104445320, EUGRSUZ_H02075, LOC108959531, EUGRSUZ_F01287, EUGRSUZ_H01707, EUGRSUZ_F03896, EUGRSUZ_F00828, EUGRSUZ_C01459, LOC104434637,
EUGRSUZ_C01928, LOC104438082, EUGRSUZ_E03197, LOC104450594, LOC104452593, LOC104416701, EUGRSUZ_C01662, LOC104435251, LOC104416855, LOC104447683, EUGRSUZ_H02032, LOC104455543, LOC104439397, LOC104451540, EUGRSUZ_J01337, EUGRSUZ_E03091, EUGRSUZ_C02644, EUGRSUZ_C02649, LOC104446391, LOC104446707, EUGRSUZ_G00417, LOC104420464, EUGRSUZ_C03470, LOC104428109, EUGRSUZ_H01810,
EUGRSUZ_E03277, LOC104420455, EUGRSUZ_I00084, LOC104452605, EUGRSUZ_E02282, EUGRSUZ_E03185, EUGRSUZ_L01909, EUGRSUZ_I00029, LOC104437130, EUGRSUZ_C00001, LOC104445160, LOC104439435, LOC104429288, LOC104443111, LOC108958026, EUGRSUZ_K00643, LOC104438798, EUGRSUZ_G00360, LOC104444565, LOC104446445, EUGRSUZ_A02485, EUGRSUZ_E02138, EUGRSUZ_E02532, LOC104432020, EUGRSUZ_H02150,
EUGRSUZ_H02092, EUGRSUZ_H01766, EUGRSUZ_H03807, EUGRSUZ_F00556, LOC104436147, EUGRSUZ_C01605, EUGRSUZ_E01233, EUGRSUZ_C00296, EUGRSUZ_C01326, EUGRSUZ_G00427, EUGRSUZ_C02624, LOC104452850, EUGRSUZ_L01460, EUGRSUZ_C02632, LOC104452598, LOC104445391, LOC104442647, EUGRSUZ_G00154, LOC104452833, LOC104438806, LOC104414389, LOC108959853, EUGRSUZ_D02412, LOC108960305, EUGRSUZ_E03288,
LOC104432610, EUGRSUZ_C01597, LOC104434179, LOC104437154, EUGRSUZ_L03485, EUGRSUZ_H03503, EUGRSUZ_F04224, LOC104446807, EUGRSUZ_E03205, EUGRSUZ_H03761, EUGRSUZ_H02052, EUGRSUZ_G02264, LOC104452599, EUGRSUZ_H02173, EUGRSUZ_H02581, LOC104444766, LOC104435529, LOC104416680, LOC104445311, EUGRSUZ_C03975, EUGRSUZ_D00063, EUGRSUZ_E02206, EUGRSUZ_E03075, EUGRSUZ_C02038, LOC104447360,
EUGRSUZ_C02701, EUGRSUZ_L02320, LOC104443113, LOC108958177, EUGRSUZ_H03821, LOC104444717, EUGRSUZ_G02007, EUGRSUZ_H02112, LOC104454883, LOC104437578, EUGRSUZ_E03077, EUGRSUZ_E03081, EUGRSUZ_H01748, EUGRSUZ_C01356, LOC104446401, LOC104429187, LOC104457334, LOC104416731, LOC104445209, LOC104441207, EUGRSUZ_L01109, EUGRSUZ_E02234, LOC104454885, LOC104415055, EUGRSUZ_H02069,
EUGRSUZ_F00834, EUGRSUZ_D00732, EUGRSUZ_C02640, LOC104447198, LOC104427188, EUGRSUZ_E03291, EUGRSUZ_E02244, EUGRSUZ_E03174, EUGRSUZ_H02919, EUGRSUZ_H03827, EUGRSUZ_J02727, EUGRSUZ_E03087, LOC104450903, LOC104451474, EUGRSUZ_H02138, EUGRSUZ_E03074, EUGRSUZ_H02134, EUGRSUZ_E03330, EUGRSUZ_E03553, LOC104451266, EUGRSUZ_F00896, LOC104438854, EUGRSUZ_L03423, EUGRSUZ_C02567, LOC104416776,
LOC104446653, EUGRSUZ_C01649, LOC104442975, LOC104432943, EUGRSUZ_H03809, LOC104440771, EUGRSUZ_D02659, EUGRSUZ_D02405, LOC104420572, EUGRSUZ_E01866, EUGRSUZ_D00180, LOC104435252, LOC104416694, LOC104433083, LOC104432159, EUGRSUZ_F01321, EUGRSUZ_H02058, EUGRSUZ_E00685, EUGRSUZ_C02032, EUGRSUZ_L01679, EUGRSUZ_G00690, EUGRSUZ_E03125, EUGRSUZ_G00252, EUGRSUZ_C00286, XM_030644914.1,
LOC104426703, LOC104414828, EUGRSUZ_H03723, EUGRSUZ_F03254, EUGRSUZ_E01863, LOC104440405, LOC104435540, LOC108954769, LOC104442806, EUGRSUZ_C04277, LOC104416609, EUGRSUZ_C02558, EUGRSUZ_B01756, EUGRSUZ_H01824, EUGRSUZ_E03171, EUGRSUZ_L01328, EUGRSUZ_L01982, LOC108958631, EUGRSUZ_E00817, EUGRSUZ_L00160, EUGRSUZ_L00809, EUGRSUZ_H02030, EUGRSUZ_A02484, EUGRSUZ_C02638, EUGRSUZ_C01973,
EUGRSUZ_E02595, LOC104454971, EUGRSUZ_H03815, LOC104432614, EUGRSUZ_L02763, EUGRSUZ_H01739, LOC104423522, LOC104454739, EUGRSUZ_C02064, LOC108959579, EUGRSUZ_H01711, EUGRSUZ_G00101, LOC108956719, EUGRSUZ_L03738, LOC104423561, EUGRSUZ_E02169, EUGRSUZ_E03556, LOC104414979, EUGRSUZ_F01288, EUGRSUZ_E02641, LOC108959939, LOC104437572, EUGRSUZ_J00352, LOC104439332, EUGRSUZ_I00028,
EUGRSUZ_H01834, EUGRSUZ_H02098, EUGRSUZ_E02177, LOC104414351, LOC104444914, EUGRSUZ_C03469, LOC104446959, EUGRSUZ_E02191, EUGRSUZ_E02536, LOC104446681, LOC104414060, EUGRSUZ_B01839, EUGRSUZ_C02634, LOC104428104, EUGRSUZ_E03711, EUGRSUZ_E01994, EUGRSUZ_E01983, EUGRSUZ_L01409, EUGRSUZ_J01296, EUGRSUZ_C00276, EUGRSUZ_E01998, EUGRSUZ_G00409, LOC104441098, LOC104436888, LOC104416805,
EUGRSUZ_C01352, EUGRSUZ_L02721, EUGRSUZ_G00728, EUGRSUZ_E03097, EUGRSUZ_H01449, EUGRSUZ_C02630, LOC104445157, EUGRSUZ_H02164, EUGRSUZ_H00990, LOC104448368, EUGRSUZ_C01830, EUGRSUZ_C01693, EUGRSUZ_E03199, EUGRSUZ_L00063, EUGRSUZ_E02936, EUGRSUZ_C02623, EUGRSUZ_H02100, EUGRSUZ_J00028, LOC104444955, LOC104438929, EUGRSUZ_D01789, EUGRSUZ_F00823, EUGRSUZ_H01767, EUGRSUZ_E00387, EUGRSUZ_E02301,
EUGRSUZ_H01732, EUGRSUZ_F00945, LOC104430599, LOC104416736, LOC104422527, LOC104416683, LOC104442676, LOC108960822, LOC104452821, LOC104439909, LOC104455251, EUGRSUZ_C00467, EUGRSUZ_L01910, EUGRSUZ_E04206, EUGRSUZ_H03529, EUGRSUZ_E03175, LOC104452529, LOC104447118, LOC108956545, LOC104451344, LOC104418610, LOC104444661, EUGRSUZ_F01014, EUGRSUZ_E02001, LOC104444918,
EUGRSUZ_H02033, LOC104430323, LOC104457130, EUGRSUZ_E01851, LOC104437872, LOC108957065, EUGRSUZ_C00020, EUGRSUZ_E02199, EUGRSUZ_H02067, LOC104429246, LOC104423559, EUGRSUZ_J01336, EUGRSUZ_D00730, LOC104457281, LOC108960756, LOC104417481, EUGRSUZ_H01742, EUGRSUZ_H01801, LOC104450593, LOC104444785, EUGRSUZ_H02176, EUGRSUZ_H05045, EUGRSUZ_E02183, LOC104419829, EUGRSUZ_E03285,
LOC104443947, LOC104435017, EUGRSUZ_D02396, EUGRSUZ_D00065, EUGRSUZ_L01975, EUGRSUZ_E02148, LOC104452617, EUGRSUZ_C01430, LOC104416528, LOC104416831, EUGRSUZ_C00532, LOC104457321, EUGRSUZ_L01111, LOC108960005, EUGRSUZ_H03699, EUGRSUZ_H01908, EUGRSUZ_B02040, EUGRSUZ_K00852, LOC104457169, EUGRSUZ_E02224, EUGRSUZ_F01319, LOC104414801, LOC104414795, LOC104433582, EUGRSUZ_C03444,
EUGRSUZ_J02621, EUGRSUZ_G00433, EUGRSUZ_F04221, EUGRSUZ_H03741, EUGRSUZ_H01772, LOC104416188, LOC104416348, EUGRSUZ_H03847, LOC108954529, EUGRSUZ_C00038, LOC108955162, EUGRSUZ_H02141, EUGRSUZ_L02872, EUGRSUZ_D01596, LOC104447001, LOC104419965, LOC104438917, LOC104422529, LOC104446141, EUGRSUZ_B00007, LOC104425233, EUGRSUZ_K03416, EUGRSUZ_B01065, EUGRSUZ_E01990, LOC104446680,
EUGRSUZ_L01112, EUGRSUZ_H02074, EUGRSUZ_L01098, LOC104457128, LOC104420063, LOC104446699, EUGRSUZ_L02572, EUGRSUZ_H02117, LOC104437143, LOC104454152, EUGRSUZ_B02213, EUGRSUZ_F00830, EUGRSUZ_L01407, LOC104416829, EUGRSUZ_H03812, LOC104446473, EUGRSUZ_E02103, LOC104452861, EUGRSUZ_E03094, EUGRSUZ_H01453, EUGRSUZ_H01899, LOC104433581, LOC104433114, LOC108959857, LOC104441206,
LOC104430831, LOC104444911, EUGRSUZ_F00837, EUGRSUZ_I00026, LOC104416809, EUGRSUZ_H02184, LOC108954136, EUGRSUZ_D01000, LOC104445421, LOC104423859, EUGRSUZ_E03501, EUGRSUZ_C02108, LOC104429254, EUGRSUZ_C01436, LOC104437155, EUGRSUZ_E03280, EUGRSUZ_C02112, EUGRSUZ_C01600, EUGRSUZ_E03282, EUGRSUZ_C02056, LOC104414356, LOC104446822, EUGRSUZ_I02558, EUGRSUZ_E01861, EUGRSUZ_J01308,
LOC104428526, LOC104446676, EUGRSUZ_D00069, XM_030627403.1, EUGRSUZ_L02114, EUGRSUZ_H03826, LOC104416532, EUGRSUZ_C04276, EUGRSUZ_F03897, EUGRSUZ_H01796, LOC104446180, LOC104423623, EUGRSUZ_K00815, EUGRSUZ_C01921, EUGRSUZ_G01283, EUGRSUZ_G01276, LOC104430136, EUGRSUZ_H03735, EUGRSUZ_C02044, EUGRSUZ_D01587, EUGRSUZ_I00027, LOC104448564, EUGRSUZ_E03173, LOC104444951, LOC104448569,
LOC104452596, EUGRSUZ_H01750, LOC104443945, EUGRSUZ_C02646, EUGRSUZ_E03135, LOC104442800, EUGRSUZ_E03286, EUGRSUZ_E02239, LOC104416859, LOC104453747, LOC104444972, EUGRSUZ_H01768, EUGRSUZ_C00277, EUGRSUZ_J00354, LOC104447085, EUGRSUZ_J01298, EUGRSUZ_L02207, EUGRSUZ_C00513, LOC104454831, LOC104415012, LOC104416834, LOC104442675, LOC104417494, EUGRSUZ_B02214, EUGRSUZ_G00064,
LOC104435126, EUGRSUZ_A01209, EUGRSUZ_L00805, LOC104452620, LOC104444713, LOC104457143, EUGRSUZ_I00211, LOC104446151, LOC108956895, EUGRSUZ_G00518, EUGRSUZ_C02041, EUGRSUZ_H01813, LOC104422298, LOC108959541, EUGRSUZ_J01324, LOC104435256, EUGRSUZ_L02585, EUGRSUZ_B02038, LOC104448444, EUGRSUZ_E02243, EUGRSUZ_K00620, EUGRSUZ_H02212, EUGRSUZ_G00248, EUGRSUZ_D01450, LOC104450907,
LOC104436134

Further genes annotated to more specific terms (7):
- LOC104450974 (uncharacterized LOC104450974)
- LOC104431531 (kunitz trypsin inhibitor 5-like)
- EUGRSUZ_K02323
- LOC104436401 (uncharacterized LOC104436401)
- EUGRSUZ_L03158
- EUGRSUZ_F04395
- LOC104430154 (kunitz trypsin inhibitor 5)
